Organism: Pan troglodytes

Receptors in cell-cell communication lists:
- [this ligand]: listed by ConnectomeDB2025; inferred from the human pair; PMID 18227064

Ligand: LRFN3